Lipoprotein biosynthesis (signal peptide cleavage) in Parabacteroides chinchillae

Class: Protein modification. Proteins placed by automatic annotation (unreviewed entries).

Other members. Genes: lspA (SAMN05444001_11935, A0A8G2BYG7)
